Organism: Rotaria magnacalcarata. Proteins placed by automatic annotation (unreviewed entries).

Sub-pathway: 5-aminolevulinate from glycine
Step 1 of 1: 5-aminolevulinate synthase (EC 2.3.1.37). Genes: OVN521_LOCUS295 (A0A818XEG4), OVN521_LOCUS12120 (A0A819TKX4)
  succinyl-CoA + glycine + H(+) = 5-aminolevulinate + CO2 + CoA [RHEA:12921]

Sub-pathway: coproporphyrinogen-III from 5-aminolevulinate
Step 1 of 4: porphobilinogen synthase (EC 4.2.1.24). Genes: OVN521_LOCUS26679 (A0A819INP3)
  2 5-aminolevulinate = porphobilinogen + 2 H2O + H(+) [RHEA:24064]
Step 4 of 4: uroporphyrinogen decarboxylase (EC 4.1.1.37). Genes: OVN521_LOCUS2775 (A0A814X2F4), OVN521_LOCUS11058 (A0A819J9Z1)
  uroporphyrinogen III + 4 H(+) = coproporphyrinogen III + 4 CO2 [RHEA:19865]
  uroporphyrinogen I + 4 H(+) = coproporphyrinogen I + 4 CO2 [RHEA:31239]

Sub-pathway: protoporphyrin-IX from protoporphyrinogen-IX
Step 1 of 1: protoporphyrinogen oxidase (EC 1.3.3.4). Genes: OVN521_LOCUS17516 (A0A819QGF2)
  protoporphyrinogen IX + 3 O2 = protoporphyrin IX + 3 H2O2 [RHEA:25576]

Not placed at a step:
Other members. Genes: OVN521_LOCUS11504 (A0A815CTY4), OVN521_LOCUS13021 (A0A816PT98)

Pathway: protoporphyrin-IX biosynthesis (porphyrin-containing compound metabolism) in Rotaria magnacalcarata.
